Glycerophospholipid metabolism in Algoriphagus marinus am2
Subsystem of EMBL GEMs Algoriphagus marinus am2, a genome-scale metabolic model of Algoriphagus marinus am2. It holds 96 reactions and 12 genes.
The model file names no subsystems; reactions are grouped by the subsystem or pathway that their identifiers have in BiGG, VMH, KEGG or MetaCyc, so a group may be only a fragment of its pathway.

reaction | equation | compartment | EC | gene rule | PMID
Glycerophosphodiester phosphodiesterase (Glycerophosphoglycerol) | Glycerophosphoglycerol + H2O → Glycerol + Glycerol 3-phosphate + H+ | cytosol | 3.1.4.46 | WP_075349807.1 or WP_075351689.1 | -
Glycerol-3-phosphate acyltransferase (C12:0) | Dodecanoyl-ACP (n-C12:0ACP) + Glycerol 3-phosphate → 1-dodecanoyl-sn-glycerol 3-phosphate + Acyl carrier protein | cytosol | 2.3.1.15 | - | -
1-tetradecanoyl-sn-glycerol 3-phosphate O-acyltransferase (n-C12:0) | 1-dodecanoyl-sn-glycerol 3-phosphate + Dodecanoyl-ACP (n-C12:0ACP) → Acyl carrier protein + 1,2-didodecanoyl-sn-glycerol 3-phosphate | cytosol | 2.3.1.51 | WP_075349639.1 or WP_075350718.1 | -
CDP-diacylglycerol synthetase (n-C12:0) | CTP + H+ + 1,2-didodecanoyl-sn-glycerol 3-phosphate → CDP-1,2-didodecanoylglycerol + Diphosphate | cytosol | 2.7.7.41 | WP_075348712.1 or WP_075350292.1 | -
Phosphatidylglycerol synthase (n-C12:0) | CDP-1,2-didodecanoylglycerol + Glycerol 3-phosphate → CMP + H+ + Phosphatidylglycerophosphate (didodecanoyl, n-C12:0) | cytosol | 2.7.8.5 | - | -
Phosphatidylglycerol phosphate phosphatase (n-C14:0) | H2O + Phosphatidylglycerophosphate (didodecanoyl, n-C12:0) → Phosphatidylglycerol (didodecanoyl, n-C12:0) + Phosphate | cytosol | 3.1.3.27 | - | -
Phosphatidylserine syntase (n-C12:0) | CDP-1,2-didodecanoylglycerol + L-Serine → CMP + H+ + Phosphatidylserine (didodecanoyl, n-C12:0) | cytosol | 2.7.8.8 | WP_075351912.1 | -
Phosphatidylserine decarboxylase (n-C12:0) | H+ + Phosphatidylserine (didodecanoyl, n-C12:0) → CO2 + Phosphatidylethanolamine (didodecanoyl, n-C12:0) | cytosol | 4.1.1.65 | WP_075350294.1 | -
Glycerol-3-phosphate acyltransferase (C14:0) | Glycerol 3-phosphate + Myristoyl-ACP (n-C14:0ACP) → 1-tetradecanoyl-sn-glycerol 3-phosphate + Acyl carrier protein | cytosol | 2.3.1.15 | - | -
1-tetradecanoyl-sn-glycerol 3-phosphate O-acyltransferase (n-C14:0) | 1-tetradecanoyl-sn-glycerol 3-phosphate + Myristoyl-ACP (n-C14:0ACP) → Acyl carrier protein + 1,2-ditetradecanoyl-sn-glycerol 3-phosphate | cytosol | 2.3.1.51 | WP_075349639.1 or WP_075350718.1 | -
CDP-diacylglycerol synthetase (n-C14:0) | CTP + H+ + 1,2-ditetradecanoyl-sn-glycerol 3-phosphate → CDP-1,2-ditetradecanoylglycerol + Diphosphate | cytosol | 2.7.7.41 | WP_075348712.1 or WP_075350292.1 | -
Phosphatidylglycerol synthase (n-C14:0) | CDP-1,2-ditetradecanoylglycerol + Glycerol 3-phosphate → CMP + H+ + Phosphatidylglycerophosphate (ditetradecanoyl, n-C14:0) | cytosol | - | - | -
Phosphatidylglycerol phosphate phosphatase (n-C14:0) | H2O + Phosphatidylglycerophosphate (ditetradecanoyl, n-C14:0) → Phosphatidylglycerol (ditetradecanoyl, n-C14:0) + Phosphate | cytosol | - | - | -
Phosphatidylserine syntase (n-C14:0) | CDP-1,2-ditetradecanoylglycerol + L-Serine → CMP + H+ + Phosphatidylserine (ditetradecanoyl, n-C14:0) | cytosol | - | WP_075351912.1 | -
Phosphatidylserine decarboxylase (n-C14:0) | H+ + Phosphatidylserine (ditetradecanoyl, n-C14:0) → CO2 + Phosphatidylethanolamine (ditetradecanoyl, n-C14:0) | cytosol | - | WP_075350294.1 | -
Glycerol-3-phosphate acyltransferase (C14:1) | Glycerol 3-phosphate + Cis-tetradec-7-enoyl-[acyl-carrier protein] (n-C14:1) → 1-tetradec-7-enoyl-sn-glycerol 3-phosphate + Acyl carrier protein | cytosol | 2.3.1.15 | - | -
1-tetradec-7-enoyl-sn-glycerol 3-phosphate O-acyltransferase (n-C14:1) | 1-tetradec-7-enoyl-sn-glycerol 3-phosphate + Cis-tetradec-7-enoyl-[acyl-carrier protein] (n-C14:1) → Acyl carrier protein + 1,2-ditetradec-7-enoyl-sn-glycerol 3-phosphate | cytosol | 2.3.1.51 | WP_075349639.1 | -
CDP-diacylglycerol synthetase (n-C14:1) | CTP + H+ + 1,2-ditetradec-7-enoyl-sn-glycerol 3-phosphate → CDP-1,2-ditetradec-7-enoylglycerol + Diphosphate | cytosol | 2.7.7.41 | WP_075350292.1 | -
Phosphatidylglycerol synthase (n-C14:1) | CDP-1,2-ditetradec-7-enoylglycerol + Glycerol 3-phosphate → CMP + H+ + Phosphatidylglycerophosphate (ditetradec-7-enoyl, n-C14:1) | cytosol | - | - | -
Phosphatidylglycerol phosphate phosphatase (n-C14:1) | H2O + Phosphatidylglycerophosphate (ditetradec-7-enoyl, n-C14:1) → Phosphatidylglycerol (ditetradec-7-enoyl, n-C14:1) + Phosphate | cytosol | - | - | -
Phosphatidylserine syntase (n-C14:1) | CDP-1,2-ditetradec-7-enoylglycerol + L-Serine → CMP + H+ + Phosphatidylserine (ditetradec-7-enoyl, n-C14:1) | cytosol | - | - | -
Phosphatidylserine decarboxylase (n-C14:1) | H+ + Phosphatidylserine (ditetradec-7-enoyl, n-C14:1) → CO2 + Phosphatidylethanolamine (ditetradec-7-enoyl, n-C14:1) | cytosol | - | WP_075350294.1 | -
Glycerol-3-phosphate acyltransferase (C16:0) | Glycerol 3-phosphate + Palmitoyl-ACP (n-C16:0ACP) → 1-hexadecanoyl-sn-glycerol 3-phosphate + Acyl carrier protein | cytosol | 2.3.1.15 | - | -
1-hexadecanoyl-sn-glycerol 3-phosphate O-acyltransferase (n-C16:0) | 1-hexadecanoyl-sn-glycerol 3-phosphate + Palmitoyl-ACP (n-C16:0ACP) → Acyl carrier protein + 1,2-dihexadecanoyl-sn-glycerol 3-phosphate | cytosol | 2.3.1.51 | WP_075349639.1 or WP_075350718.1 | -
CDP-diacylglycerol synthetase (n-C16:0) | CTP + H+ + 1,2-dihexadecanoyl-sn-glycerol 3-phosphate → CDP-1,2-dihexadecanoylglycerol + Diphosphate | cytosol | 2.7.7.41 | WP_075348712.1 or WP_075350292.1 | -
Phosphatidylglycerol synthase (n-C16:0) | CDP-1,2-dihexadecanoylglycerol + Glycerol 3-phosphate → CMP + H+ + Phosphatidylglycerophosphate (dihexadecanoyl, n-C16:0) | cytosol | 2.7.8.5 | - | -
Phosphatidylglycerol phosphate phosphatase (n-C16:0) | H2O + Phosphatidylglycerophosphate (dihexadecanoyl, n-C16:0) → Phosphatidylglycerol (dihexadecanoyl, n-C16:0) + Phosphate | cytosol | 3.1.3.27 | - | -
Phosphatidylserine syntase (n-C16:0) | CDP-1,2-dihexadecanoylglycerol + L-Serine → CMP + H+ + Phosphatidylserine (dihexadecanoyl, n-C16:0) | cytosol | 2.7.8.8 | WP_075351912.1 | -
Phosphatidylserine decarboxylase (n-C16:0) | H+ + Phosphatidylserine (dihexadecanoyl, n-C16:0) → CO2 + Phosphatidylethanolamine (dihexadecanoyl, n-C16:0) | cytosol | 4.1.1.65 | WP_075350294.1 | -
Glycerol-3-phosphate acyltransferase (C16:1) | Glycerol 3-phosphate + Cis-hexadec-9-enoyl-[acyl-carrier protein] (n-C16:1) → 1-hexadec-9-enoyl-sn-glycerol 3-phosphate + Acyl carrier protein | cytosol | 2.3.1.15 | - | -
1-hexadec-7-enoyl-sn-glycerol 3-phosphate O-acyltransferase (n-C16:1) | 1-hexadec-9-enoyl-sn-glycerol 3-phosphate + Cis-hexadec-9-enoyl-[acyl-carrier protein] (n-C16:1) → Acyl carrier protein + 1,2-dihexadec-9-enoyl-sn-glycerol 3-phosphate | cytosol | 2.3.1.51 | WP_075349639.1 or WP_075350718.1 | -
CDP-diacylglycerol synthetase (n-C16:1) | CTP + H+ + 1,2-dihexadec-9-enoyl-sn-glycerol 3-phosphate → CDP-1,2-dihexadec-9-enoylglycerol + Diphosphate | cytosol | 2.7.7.41 | WP_075348712.1 or WP_075350292.1 | -
Phosphatidylglycerol synthase (n-C16:1) | CDP-1,2-dihexadec-9-enoylglycerol + Glycerol 3-phosphate → CMP + H+ + Phosphatidylglycerophosphate (dihexadec-9-enoyl, n-C16:1) | cytosol | 2.7.8.5 | - | -
Phosphatidylglycerol phosphate phosphatase (n-C16:1) | H2O + Phosphatidylglycerophosphate (dihexadec-9-enoyl, n-C16:1) → Phosphatidylglycerol (dihexadec-9-enoyl, n-C16:1) + Phosphate | cytosol | 3.1.3.27 | - | -
Phosphatidylserine syntase (n-C16:1) | CDP-1,2-dihexadec-9-enoylglycerol + L-Serine → CMP + H+ + Phosphatidylserine (dihexadec-9-enoyl, n-C16:1) | cytosol | 2.7.8.8 | WP_075351912.1 | -
Phosphatidylserine decarboxylase (n-C16:1) | H+ + Phosphatidylserine (dihexadec-9-enoyl, n-C16:1) → CO2 + Phosphatidylethanolamine (dihexadec-9enoyl, n-C16:1) | cytosol | 4.1.1.65 | WP_075350294.1 | -
Glycerol-3-phosphate acyltransferase (C18:0) | Glycerol 3-phosphate + Octadecanoyl-ACP (n-C18:0ACP) → 1-octadecanoyl-sn-glycerol 3-phosphate + Acyl carrier protein | cytosol | 2.3.1.15 | - | -
1-octadecanoyl-sn-glycerol 3-phosphate O-acyltransferase (n-C18:0) | 1-octadecanoyl-sn-glycerol 3-phosphate + Octadecanoyl-ACP (n-C18:0ACP) → Acyl carrier protein + 1,2-dioctadecanoyl-sn-glycerol 3-phosphate | cytosol | 2.3.1.51 | WP_075349639.1 or WP_075350718.1 | -
CDP-diacylglycerol synthetase (n-C18:0) | CTP + H+ + 1,2-dioctadecanoyl-sn-glycerol 3-phosphate → CDP-1,2-dioctadecanoylglycerol + Diphosphate | cytosol | 2.7.7.41 | WP_075348712.1 or WP_075350292.1 | -
Phosphatidylglycerol synthase (n-C18:0) | CDP-1,2-dioctadecanoylglycerol + Glycerol 3-phosphate → CMP + H+ + Phosphatidylglycerophosphate (dioctadecanoyl, n-C18:0) | cytosol | 2.7.8.5 | - | -
Phosphatidylglycerol phosphate phosphatase (n-C18:0) | H2O + Phosphatidylglycerophosphate (dioctadecanoyl, n-C18:0) → Phosphatidylglycerol (dioctadecanoyl, n-C18:0) + Phosphate | cytosol | 3.1.3.27 | - | -
Phosphatidylserine syntase (n-C18:0) | CDP-1,2-dioctadecanoylglycerol + L-Serine → CMP + H+ + Phosphatidylserine (dioctadecanoyl, n-C18:0) | cytosol | 2.7.8.8 | WP_075351912.1 | -
Phosphatidylserine decarboxylase (n-C18:0) | H+ + Phosphatidylserine (dioctadecanoyl, n-C18:0) → CO2 + Phosphatidylethanolamine (dioctadecanoyl, n-C18:0) | cytosol | 4.1.1.65 | WP_075350294.1 | -
Glycerol-3-phosphate acyltransferase (C18:1) | Glycerol 3-phosphate + Cis-octadec-11-enoyl-[acyl-carrier protein] (n-C18:1) → 1-octadec-11-enoyl-sn-glycerol 3-phosphate + Acyl carrier protein | cytosol | 2.3.1.15 | - | -
1-octadec-7-enoyl-sn-glycerol 3-phosphate O-acyltransferase (n-C18:1) | 1-octadec-11-enoyl-sn-glycerol 3-phosphate + Cis-octadec-11-enoyl-[acyl-carrier protein] (n-C18:1) → Acyl carrier protein + 1,2-dioctadec-11-enoyl-sn-glycerol 3-phosphate | cytosol | 2.3.1.51 | WP_075349639.1 or WP_075350718.1 | -
CDP-diacylglycerol synthetase (n-C18:1) | CTP + H+ + 1,2-dioctadec-11-enoyl-sn-glycerol 3-phosphate → CDP-1,2-dioctadec-11-enoylglycerol + Diphosphate | cytosol | 2.7.7.41 | WP_075348712.1 or WP_075350292.1 | -
Phosphatidylglycerol synthase (n-C18:1) | CDP-1,2-dioctadec-11-enoylglycerol + Glycerol 3-phosphate → CMP + H+ + Phosphatidylglycerophosphate (dioctadec-11-enoyl, n-C18:1) | cytosol | 2.7.8.5 | - | -
Phosphatidylglycerol phosphate phosphatase (n-C18:1) | H2O + Phosphatidylglycerophosphate (dioctadec-11-enoyl, n-C18:1) → Phosphatidylglycerol (dioctadec-11-enoyl, n-C18:1) + Phosphate | cytosol | 3.1.3.27 | - | -
Phosphatidylserine syntase (n-C18:1) | CDP-1,2-dioctadec-11-enoylglycerol + L-Serine → CMP + H+ + Phosphatidylserine (dioctadec-11-enoyl, n-C18:1) | cytosol | 2.7.8.8 | WP_075351912.1 | -
Phosphatidylserine decarboxylase (n-C18:1) | H+ + Phosphatidylserine (dioctadec-11-enoyl, n-C18:1) → CO2 + Phosphatidylethanolamine (dioctadec-11-enoyl, n-C18:1) | cytosol | 4.1.1.65 | WP_075350294.1 | -
Glycerol-3-phosphate dehydrogenase (NAD) | Glycerol 3-phosphate + NAD+ ⇌ Dihydroxyacetone phosphate + H+ + NADH | cytosol | 1.1.1.94 | WP_075351793.1 or WP_075352646.1 | -
Lysophospholipase L2 (2-acylglycerophosphoethanolamine, n-C16:0) | 2-Acyl-sn-glycero-3-phosphoethanolamine (n-C16:0) + H2O → Sn-Glycero-3-phosphoethanolamine + H+ + Hexadecanoate (n-C16:0) | cytosol | 3.1.1.5 | WP_075352034.1 | -
Glycerophosphodiester phosphodiesterase (Glycerophosphoethanolamine) | Sn-Glycero-3-phosphoethanolamine + H2O → Ethanolamine + Glycerol 3-phosphate + H+ | cytosol | 3.1.4.46 | WP_075349807.1 or WP_075351689.1 | -
Lysophospholipase L2 (2-acylglycerophosphoethanolamine, n-C18:0) | 2-Acyl-sn-glycero-3-phosphoethanolamine (n-C18:0) + H2O → Sn-Glycero-3-phosphoethanolamine + H+ + Octadecanoate (n-C18:0) | cytosol | 3.1.1.5 | WP_075352034.1 | -
Phosphatidylglycerol phosphate phosphatase (periplasm, n-C16:1) | H2O + Phosphatidylglycerophosphate (dihexadec-9-enoyl, n-C16:1) → Phosphatidylglycerol (dihexadec-9-enoyl, n-C16:1) + Phosphate | periplasm | 3.1.3.27 | - | -
Phospholipase A2 (phosphatidylglycerol, n-C16:1) (periplasm) | H2O + Phosphatidylglycerol (dihexadec-9-enoyl, n-C16:1) → 1-Acyl-sn-glycero-3-phosphoglycerol (n-C16:1) + H+ + Hexadecenoate (n-C16:1) | periplasm | - | - | -
Lysophospholipase L1 (2-acylglycerophosphoglycerol, n-C16:1) (periplasm) | 1-Acyl-sn-glycero-3-phosphoglycerol (n-C16:1) + H2O → Glycerophosphoglycerol + H+ + Hexadecenoate (n-C16:1) | periplasm | - | WP_075350564.1 | -
Phospholipase A1 (phosphatidylethanolamine, n-C18:0) (periplasm) | H2O + Phosphatidylethanolamine (dioctadecanoyl, n-C18:0) → 2-Acyl-sn-glycero-3-phosphoethanolamine (n-C18:0) + H+ + Octadecanoate (n-C18:0) | periplasm | 3.1.1.32 | - | -
Phospholipase A2 (phosphatidate, n-C12:0) (periplasm) | H2O + 1,2-didodecanoyl-sn-glycerol 3-phosphate → 1-dodecanoyl-sn-glycerol 3-phosphate + Dodecanoate (n-C12:0) + H+ | periplasm | 3.1.1.4 | - | -
Lysophospholipase L1 (2-acylglycerophosphotidate, n-C12:0) (periplasm) | 1-dodecanoyl-sn-glycerol 3-phosphate + H2O → Dodecanoate (n-C12:0) + Glycerol 3-phosphate + H+ | periplasm | 3.1.1.5 | WP_075350564.1 | -
Phospholipase A2 (phosphatidate, n-C14:0) (periplasm) | H2O + 1,2-ditetradecanoyl-sn-glycerol 3-phosphate → 1-tetradecanoyl-sn-glycerol 3-phosphate + H+ + Tetradecanoate (n-C14:0) | periplasm | 3.1.1.4 | - | -
Lysophospholipase L1 (2-acylglycerophosphotidate, n-C14:0) (periplasm) | 1-tetradecanoyl-sn-glycerol 3-phosphate + H2O → Glycerol 3-phosphate + H+ + Tetradecanoate (n-C14:0) | periplasm | 3.1.1.5 | WP_075350564.1 | -
Phospholipase A2 (phosphatidate, n-C14:1) (periplasm) | H2O + 1,2-ditetradec-7-enoyl-sn-glycerol 3-phosphate → 1-tetradec-7-enoyl-sn-glycerol 3-phosphate + H+ + Tetradecenoate (n-C14:1) | periplasm | 3.1.1.4 | - | -
Lysophospholipase L1 (2-acylglycerophosphotidate, n-C14:1) (periplasm) | 1-tetradec-7-enoyl-sn-glycerol 3-phosphate + H2O → Glycerol 3-phosphate + H+ + Tetradecenoate (n-C14:1) | periplasm | 3.1.1.5 | WP_075350564.1 | -
Phospholipase A2 (phosphatidate, n-C16:0) (periplasm) | H2O + 1,2-dihexadecanoyl-sn-glycerol 3-phosphate → 1-hexadecanoyl-sn-glycerol 3-phosphate + H+ + Hexadecanoate (n-C16:0) | periplasm | 3.1.1.4 | - | -
Lysophospholipase L1 (2-acylglycerophosphotidate, n-C16:0) (periplasm) | 1-hexadecanoyl-sn-glycerol 3-phosphate + H2O → Glycerol 3-phosphate + H+ + Hexadecanoate (n-C16:0) | periplasm | 3.1.1.5 | WP_075350564.1 | -
Phospholipase A2 (phosphatidate, n-C16:1) (periplasm) | H2O + 1,2-dihexadec-9-enoyl-sn-glycerol 3-phosphate → 1-hexadec-9-enoyl-sn-glycerol 3-phosphate + H+ + Hexadecenoate (n-C16:1) | periplasm | - | - | -
Lysophospholipase L1 (2-acylglycerophosphotidate, n-C16:1) (periplasm) | 1-hexadec-9-enoyl-sn-glycerol 3-phosphate + H2O → Glycerol 3-phosphate + H+ + Hexadecenoate (n-C16:1) | periplasm | - | WP_075350564.1 | -
Phospholipase A2 (phosphatidate, n-C18:0) (periplasm) | H2O + 1,2-dioctadecanoyl-sn-glycerol 3-phosphate → 1-octadecanoyl-sn-glycerol 3-phosphate + H+ + Octadecanoate (n-C18:0) | periplasm | 3.1.1.4 | - | -
Lysophospholipase L1 (2-acylglycerophosphotidate, n-C18:0) (periplasm) | 1-octadecanoyl-sn-glycerol 3-phosphate + H2O → Glycerol 3-phosphate + H+ + Octadecanoate (n-C18:0) | periplasm | 3.1.1.5 | WP_075350564.1 | -
Phospholipase A2 (phosphatidate, n-C18:1) (periplasm) | H2O + 1,2-dioctadec-11-enoyl-sn-glycerol 3-phosphate → 1-octadec-11-enoyl-sn-glycerol 3-phosphate + H+ + Octadecenoate (n-C18:1) | periplasm | - | - | -
Lysophospholipase L1 (2-acylglycerophosphotidate, n-C18:1) (periplasm) | 1-octadec-11-enoyl-sn-glycerol 3-phosphate + H2O → Glycerol 3-phosphate + H+ + Octadecenoate (n-C18:1) | periplasm | - | WP_075350564.1 | -
Phospholipase A2 (phosphatidylethanolamine, n-C12:0) (periplasm) | H2O + Phosphatidylethanolamine (didodecanoyl, n-C12:0) → 1-Acyl-sn-glycero-3-phosphoethanolamine (n-C12:0) + Dodecanoate (n-C12:0) + H+ | periplasm | - | - | -
Lysophospholipase L1 (2-acylglycerophosphoethanolamine, n-C12:0) (periplasm) | 1-Acyl-sn-glycero-3-phosphoethanolamine (n-C12:0) + H2O → Dodecanoate (n-C12:0) + Sn-Glycero-3-phosphoethanolamine + H+ | periplasm | - | WP_075350564.1 | -
Phospholipase A2 (phosphatidylethanolamine, n-C14:0) (periplasm) | H2O + Phosphatidylethanolamine (ditetradecanoyl, n-C14:0) → 1-Acyl-sn-glycero-3-phosphoethanolamine (n-C14:0) + H+ + Tetradecanoate (n-C14:0) | periplasm | - | - | -
Lysophospholipase L1 (2-acylglycerophosphoethanolamine, n-C14:0) (periplasm) | 1-Acyl-sn-glycero-3-phosphoethanolamine (n-C14:0) + H2O → Sn-Glycero-3-phosphoethanolamine + H+ + Tetradecanoate (n-C14:0) | periplasm | - | WP_075350564.1 | -
Phospholipase A2 (phosphatidylethanolamine, n-C14:1) (periplasm) | H2O + Phosphatidylethanolamine (ditetradec-7-enoyl, n-C14:1) → 1-Acyl-sn-glycero-3-phosphoethanolamine (n-C14:1) + H+ + Tetradecenoate (n-C14:1) | periplasm | - | - | -
Lysophospholipase L1 (2-acylglycerophosphoethanolamine, n-C14:1) (periplasm) | 1-Acyl-sn-glycero-3-phosphoethanolamine (n-C14:1) + H2O → Sn-Glycero-3-phosphoethanolamine + H+ + Tetradecenoate (n-C14:1) | periplasm | - | WP_075350564.1 | -
Phospholipase A2 (phosphatidylethanolamine, n-C16:0) (periplasm) | H2O + Phosphatidylethanolamine (dihexadecanoyl, n-C16:0) → 1-Acyl-sn-glycero-3-phosphoethanolamine (n-C16:0) + H+ + Hexadecanoate (n-C16:0) | periplasm | - | - | -
Lysophospholipase L1 (2-acylglycerophosphoethanolamine, n-C16:0) (periplasm) | 1-Acyl-sn-glycero-3-phosphoethanolamine (n-C16:0) + H2O → Sn-Glycero-3-phosphoethanolamine + H+ + Hexadecanoate (n-C16:0) | periplasm | - | WP_075350564.1 | -
Phospholipase A2 (phosphatidylethanolamine, n-C16:1) (periplasm) | H2O + Phosphatidylethanolamine (dihexadec-9enoyl, n-C16:1) → 1-Acyl-sn-glycero-3-phosphoethanolamine (n-C16:1) + H+ + Hexadecenoate (n-C16:1) | periplasm | - | - | -
Lysophospholipase L1 (2-acylglycerophosphoethanolamine, n-C16:1) (periplasm) | 1-Acyl-sn-glycero-3-phosphoethanolamine (n-C16:1) + H2O → Sn-Glycero-3-phosphoethanolamine + H+ + Hexadecenoate (n-C16:1) | periplasm | - | WP_075350564.1 | -
Phospholipase A2 (phosphatidylethanolamine, n-C18:1) (periplasm) | H2O + Phosphatidylethanolamine (dioctadec-11-enoyl, n-C18:1) → 1-Acyl-sn-glycero-3-phosphoethanolamine (n-C18:1) + H+ + Octadecenoate (n-C18:1) | periplasm | - | - | -
Lysophospholipase L1 (2-acylglycerophosphoethanolamine, n-C18:1) (periplasm) | 1-Acyl-sn-glycero-3-phosphoethanolamine (n-C18:1) + H2O → Sn-Glycero-3-phosphoethanolamine + H+ + Octadecenoate (n-C18:1) | periplasm | - | WP_075350564.1 | -
Phospholipase A2 (phosphatidylglycerol, n-C12:0) (periplasm) | H2O + Phosphatidylglycerol (didodecanoyl, n-C12:0) → 1-Acyl-sn-glycero-3-phosphoglycerol (n-C12:0) + Dodecanoate (n-C12:0) + H+ | periplasm | - | - | -
Lysophospholipase L1 (2-acylglycerophosphoglycerol, n-C12:0) (periplasm) | 1-Acyl-sn-glycero-3-phosphoglycerol (n-C12:0) + H2O → Dodecanoate (n-C12:0) + Glycerophosphoglycerol + H+ | periplasm | - | WP_075350564.1 | -
Phospholipase A2 (phosphatidylglycerol, n-C14:0) (periplasm) | H2O + Phosphatidylglycerol (ditetradecanoyl, n-C14:0) → 1-Acyl-sn-glycero-3-phosphoglycerol (n-C14:0) + H+ + Tetradecanoate (n-C14:0) | periplasm | - | - | -
Lysophospholipase L1 (2-acylglycerophosphoglycerol, n-C14:0) (periplasm) | 1-Acyl-sn-glycero-3-phosphoglycerol (n-C14:0) + H2O → Glycerophosphoglycerol + H+ + Tetradecanoate (n-C14:0) | periplasm | - | WP_075350564.1 | -
Phospholipase A2 (phosphatidylglycerol, n-C14:1) (periplasm) | H2O + Phosphatidylglycerol (ditetradec-7-enoyl, n-C14:1) → 1-Acyl-sn-glycero-3-phosphoglycerol (n-C14:1) + H+ + Tetradecenoate (n-C14:1) | periplasm | - | - | -
Lysophospholipase L1 (2-acylglycerophosphoglycerol, n-C14:1) (periplasm) | 1-Acyl-sn-glycero-3-phosphoglycerol (n-C14:1) + H2O → Glycerophosphoglycerol + H+ + Tetradecenoate (n-C14:1) | periplasm | - | WP_075350564.1 | -
Phospholipase A2 (phosphatidylglycerol, n-C16:0) (periplasm) | H2O + Phosphatidylglycerol (dihexadecanoyl, n-C16:0) → 1-Acyl-sn-glycero-3-phosphoglycerol (n-C16:0) + H+ + Hexadecanoate (n-C16:0) | periplasm | - | - | -
Lysophospholipase L1 (2-acylglycerophosphoglycerol, n-C16:0) (periplasm) | 1-Acyl-sn-glycero-3-phosphoglycerol (n-C16:0) + H2O → Glycerophosphoglycerol + H+ + Hexadecanoate (n-C16:0) | periplasm | - | WP_075350564.1 | -
Phospholipase A2 (phosphatidylglycerol, n-C18:0) (periplasm) | H2O + Phosphatidylglycerol (dioctadecanoyl, n-C18:0) → 1-Acyl-sn-glycero-3-phosphoglycerol (n-C18:0) + H+ + Octadecanoate (n-C18:0) | periplasm | - | - | -
Lysophospholipase L1 (2-acylglycerophosphoglycerol, n-C18:0) (periplasm) | 1-Acyl-sn-glycero-3-phosphoglycerol (n-C18:0) + H2O → Glycerophosphoglycerol + H+ + Octadecanoate (n-C18:0) | periplasm | - | WP_075350564.1 | -
Phospholipase A2 (phosphatidylglycerol, n-C18:1) (periplasm) | H2O + Phosphatidylglycerol (dioctadec-11-enoyl, n-C18:1) → 1-Acyl-sn-glycero-3-phosphoglycerol (n-C18:1) + H+ + Octadecenoate (n-C18:1) | periplasm | - | - | -
Lysophospholipase L1 (2-acylglycerophosphoglycerol, n-C18:1) (periplasm) | 1-Acyl-sn-glycero-3-phosphoglycerol (n-C18:1) + H2O → Glycerophosphoglycerol + H+ + Octadecenoate (n-C18:1) | periplasm | - | WP_075350564.1 | -

Genes: WP_075349639.1, WP_075350718.1, WP_075348712.1, WP_075350292.1, WP_075351793.1, WP_075352646.1, WP_075349807.1, WP_075351689.1, WP_075350564.1, WP_075352034.1, WP_075350294.1, WP_075351912.1